D-alanine biosynthesis in Sporosarcina newyorkensis

Class: Amino-acid biosynthesis. Proteins placed by automatic annotation (unreviewed entries).

Sub-pathway: D-alanine from L-alanine
Step 1 of 1: alanine racemase (EC 5.1.1.1). Genes: SAMN04244570_3117 (A0A1T4YNE6)
  L-alanine = D-alanine [RHEA:20249]
